1,4-dihydroxy-2-naphthoate biosynthesis in Streptomyces kanamyceticus

Class: Quinol/quinone metabolism. Proteins placed by automatic annotation (unreviewed entries).

Other members. Genes: menC (CP970_00705, A0A5J6GSL8)
